L-lysine biosynthesis via DAP pathway in Paenibacillus tyrphae

Class: Amino-acid biosynthesis. Proteins placed by automatic annotation (unreviewed entries).

Sub-pathway: (S)-tetrahydrodipicolinate from L-aspartate
Step 1 of 4: aspartate kinase (EC 2.7.2.4). Genes: ET33_21015 (A0A081NWL1), ET33_19815 (A0A081P9W9)
  L-aspartate + ATP = 4-phospho-L-aspartate + ADP [RHEA:23776]
Step 2 of 4: aspartate-semialdehyde dehydrogenase (EC 1.2.1.11). Genes: asd (ET33_19820, A0A081P9X0)
  L-aspartate 4-semialdehyde + phosphate + NADP(+) = 4-phospho-L-aspartate + NADPH + H(+) [RHEA:24284]
Step 3 of 4: 4-hydroxy-tetrahydrodipicolinate synthase (EC 4.3.3.7). Genes: dapA (ET33_15465, A0A081NYK5), dapA (ET33_19810, A0A081P9W8)
  L-aspartate 4-semialdehyde + pyruvate = (2S,4S)-4-hydroxy-2,3,4,5-tetrahydrodipicolinate + H2O + H(+) [RHEA:34171]
Step 4 of 4: 4-hydroxy-tetrahydrodipicolinate reductase (EC 1.17.1.8). Genes: dapB (ET33_36385, A0A081P5U0)
  (S)-2,3,4,5-tetrahydrodipicolinate + NAD(+) + H2O = (2S,4S)-4-hydroxy-2,3,4,5-tetrahydrodipicolinate + NADH + H(+) [RHEA:35323]
  (S)-2,3,4,5-tetrahydrodipicolinate + NADP(+) + H2O = (2S,4S)-4-hydroxy-2,3,4,5-tetrahydrodipicolinate + NADPH + H(+) [RHEA:35331]

Sub-pathway: LL-2,6-diaminopimelate from (S)-tetrahydrodipicolinate (acetylase route)
Step 1 of 3: tetrahydrodipicolinate N-acetyltransferase (EC 2.3.1.89). Genes: dapH (ET33_25605, A0A081P981)
  (S)-2,3,4,5-tetrahydrodipicolinate + acetyl-CoA + H2O = L-2-acetamido-6-oxoheptanedioate + CoA [RHEA:13085]
Step 3 of 3: N-acetyldiaminopimelate deacetylase (EC 3.5.1.47). Genes: ET33_25600 (A0A081P980)
  N-acetyl-(2S,6S)-2,6-diaminopimelate + H2O = (2S,6S)-2,6-diaminopimelate + acetate [RHEA:20405]

Sub-pathway: LL-2,6-diaminopimelate from (S)-tetrahydrodipicolinate (succinylase route)
Step 3 of 3: succinyl-diaminopimelate desuccinylase (EC 3.5.1.18). Genes: ET33_06910 (A0A081P274)
  N-succinyl-(2S,6S)-2,6-diaminopimelate + H2O = (2S,6S)-2,6-diaminopimelate + succinate [RHEA:22608]

Sub-pathway: DL-2,6-diaminopimelate from LL-2,6-diaminopimelate
Step 1 of 1: diaminopimelate epimerase (EC 5.1.1.7). Genes: dapF (ET33_16915, A0A081NXY9)
  (2S,6S)-2,6-diaminopimelate = meso-2,6-diaminopimelate [RHEA:15393]

Sub-pathway: L-lysine from DL-2,6-diaminopimelate
Step 1 of 1: diaminopimelate decarboxylase (EC 4.1.1.20). Genes: lysA (ET33_36860, A0A081P630)
  meso-2,6-diaminopimelate + H(+) = L-lysine + CO2 [RHEA:15101]
